A KEGG organism pathway
Organism: Actinidia eriantha (wild kiwifruit) (Eukaryotes > Plants > Eudicots > Actinidiaceae)
Projected from a reference pathway through KEGG orthologs, so not all of it need apply to this organism.

Reaction sequence 1
(1) CO2 + D-Ribulose 1,5-bisphosphate => 3-Phospho-D-glycerate. D-Ribulose 1,5-bisphosphate + CO2 + H2O <=> 2 3-Phospho-D-glycerate (R00024, EC 4.1.1.39). Catalysed by ribulose-bisphosphate carboxylase large chain: 130783176, rbcL (32956812); ribulose-bisphosphate carboxylase small chain: 130764944, 130791263, 130780996, 130785090.
(2) 3-Phospho-D-glycerate => 3-Phospho-D-glyceroyl phosphate. ATP + 3-Phospho-D-glycerate <=> ADP + 3-Phospho-D-glyceroyl phosphate (R01512, EC 2.7.2.3). Catalysed by phosphoglycerate kinase: 130773719, 130773741, 130761922, 130761923, 130753478, 130754248, 130754249.
(3) 3-Phospho-D-glyceroyl phosphate => D-Glyceraldehyde 3-phosphate. D-Glyceraldehyde 3-phosphate + Orthophosphate + NAD+ <=> 3-Phospho-D-glyceroyl phosphate + NADH + H+ (R01061, EC 1.2.1.12). Catalysed by glyceraldehyde 3-phosphate dehydrogenase (phosphorylating): 130773044, 130773735, 130762238, 130774736, 130763015, 130750906, 130778189, 130766556, 130754813, 130755210, 130769209, 130796577, 130771201, 130772049. Alternatively: D-Glyceraldehyde 3-phosphate + Orthophosphate + NADP+ <=> 3-Phospho-D-glyceroyl phosphate + NADPH + H+ (R01063, EC 1.2.1.13). Catalysed by glyceraldehyde-3-phosphate dehydrogenase (NADP+) (phosphorylating): 130786580, 130787535, 130775988, 130792188, 130772220.
(4) D-Glyceraldehyde 3-phosphate <=> Glycerone phosphate (R01015, EC 5.3.1.1). Catalysed by triosephosphate isomerase (TIM): 130773533, 130774573, 130763718, 130792499, 130793443, 130781327, 130769727, 130770412.
(5) D-Glyceraldehyde 3-phosphate + Glycerone phosphate => D-Fructose 1,6-bisphosphate. D-Fructose 1,6-bisphosphate <=> Glycerone phosphate + D-Glyceraldehyde 3-phosphate (R01068, EC 4.1.2.13). Catalysed by fructose-bisphosphate aldolase, class I: 130772558, 130762001, 130774665, 130788814, 130765216, 130790807, 130779902, 130779908, 130792239, FBA6 (130795467), 130783864, 130785107.
(6) D-Fructose 1,6-bisphosphate => D-Fructose 6-phosphate. D-Fructose 1,6-bisphosphate + H2O <=> D-Fructose 6-phosphate + Orthophosphate (R00762, EC 3.1.3.11). Catalysed by fructose-1,6-bisphosphatase I: 130787045, 130776259, 130776536, 130764038, 130779768, 130754283, 130794309, 130783187.
(7) D-Fructose 6-phosphate + D-Glyceraldehyde 3-phosphate <=> D-Erythrose 4-phosphate + D-Xylulose 5-phosphate (R01067, EC 2.2.1.1). Catalysed by transketolase: 130764730, 130768955, 130783767, 130785253.
(8) D-Erythrose 4-phosphate + Glycerone phosphate => Sedoheptulose 1,7-bisphosphate. Sedoheptulose 1,7-bisphosphate <=> Glycerone phosphate + D-Erythrose 4-phosphate (R01829, EC 4.1.2.13). Catalysed by fructose-bisphosphate aldolase, class I: 130772558, 130762001, 130774665, 130788814, 130765216, 130790807, 130779902, 130779908, 130792239, FBA6, 130783864, 130785107.
(9) From the product of step 7: D-Erythrose 4-phosphate + D-Fructose 6-phosphate => Sedoheptulose 7-phosphate + D-Glyceraldehyde 3-phosphate. Sedoheptulose 7-phosphate + D-Glyceraldehyde 3-phosphate <=> D-Erythrose 4-phosphate + D-Fructose 6-phosphate (R08575, EC 2.2.1.2). Catalysed by transaldolase: 130766055, 130792113, 130794689, TRA2 (130772472).
(10) From the product of step 8: Sedoheptulose 1,7-bisphosphate => Sedoheptulose 7-phosphate. Sedoheptulose 1,7-bisphosphate + H2O <=> Sedoheptulose 7-phosphate + Orthophosphate (R01845, EC 3.1.3.37). Catalysed by sedoheptulose-bisphosphatase: 130750053, 130793142, 130770166.
(11) Sedoheptulose 7-phosphate + D-Glyceraldehyde 3-phosphate <=> D-Ribose 5-phosphate + D-Xylulose 5-phosphate (R01641, EC 2.2.1.1). Catalysed by transketolase: 130764730, 130768955, 130783767, 130785253.
(12) D-Ribose 5-phosphate <=> D-Ribulose 5-phosphate (R01056, EC 5.3.1.6). Catalysed by ribose 5-phosphate isomerase A: 130765303, 130752834, 130782403, 130795430.
(13) From the product of step 11: D-Xylulose 5-phosphate => D-Ribulose 5-phosphate. D-Ribulose 5-phosphate <=> D-Xylulose 5-phosphate (R01529, EC 5.1.3.1). Catalysed by ribulose-phosphate 3-epimerase: 130761093, 130762839, 130750349, 130777278, 130767698, 130754660, 130768589.
(14) D-Ribulose 5-phosphate => D-Ribulose 1,5-bisphosphate. ATP + D-Ribulose 5-phosphate <=> ADP + D-Ribulose 1,5-bisphosphate (R01523, EC 2.7.1.19). Catalysed by phosphoribulokinase: 130765852, 130766009, 130757259.

Reaction sequence 2
(1) Phosphoenolpyruvate => Oxaloacetate. Orthophosphate + Oxaloacetate <=> H2O + Phosphoenolpyruvate + CO2 (R00345, EC 4.1.1.31). Catalysed by phosphoenolpyruvate carboxylase: PPC3 (130751866), PPC4 (130765894), 130755241.
(2) Oxaloacetate <=> L-Aspartate. L-Aspartate + 2-Oxoglutarate <=> Oxaloacetate + L-Glutamate (R00355, EC 2.6.1.1). Catalysed by aspartate aminotransferase, cytoplasmic: 130765917, 130757285; aspartate aminotransferase, mitochondrial: 130773622, ASP1 (130789344), 130764691.
(3) L-Aspartate <=> Oxaloacetate. Reaction R00355 (130765917, 130757285, 130773622, ASP1, 130764691), as in step 2 of reaction sequence 2.
(4) Oxaloacetate => (S)-Malate. (S)-Malate + NAD+ <=> Oxaloacetate + NADH + H+ (R00342, EC 1.1.1.37). Catalysed by malate dehydrogenase: 130760687, 130773206, 130774959, 130764552, 130777978; malate dehydrogenase: 130761995, 130762441, 130762653, 130777345, 130751262, 130778859, 130755154, 130755856, 130769333, 130796115.
(5) (S)-Malate => Pyruvate. (S)-Malate + NAD+ <=> Pyruvate + CO2 + NADH + H+ (R00214, EC 1.1.1.39). Catalysed by malate dehydrogenase (decarboxylating): NAD-ME2 (130773632), 130791683, 130795065, 130783323.
(6) Pyruvate <=> L-Alanine. L-Alanine + 2-Oxoglutarate <=> Pyruvate + L-Glutamate (R00258, EC 2.6.1.2). Catalysed by alanine transaminase: 130788370, 130788371, 130750434; glutamate--glyoxylate aminotransferase: 130780085, 130781614.
(7) L-Alanine <=> Pyruvate. Reaction R00258 (130788370, 130788371, 130750434, 130780085, 130781614), as in step 6 of reaction sequence 2.
(8) Pyruvate => Phosphoenolpyruvate. ATP + Pyruvate + Orthophosphate <=> AMP + Phosphoenolpyruvate + Diphosphate (R00206, EC 2.7.9.1). Catalysed by pyruvate, orthophosphate dikinase: 130775106, 130757101.

Reaction sequence 3
(1) Phosphoenolpyruvate => Oxaloacetate. Reaction R00345 (PPC3, PPC4, 130755241), as in step 1 of reaction sequence 2.
(2) Oxaloacetate => (S)-Malate. (S)-Malate + NADP+ <=> Oxaloacetate + NADPH + H+ (R00343, EC 1.1.1.82). Catalysed by malate dehydrogenase (NADP+): 130760030, 130760721.
(3) (S)-Malate <=> Pyruvate + CO2. (S)-Malate + NADP+ <=> Pyruvate + CO2 + NADPH + H+ (R00216, EC 1.1.1.40). Catalysed by malate dehydrogenase (oxaloacetate-decarboxylating)(NADP+): 130787437, 130750595, 130765879, 130766017, 130766238, 130785221.
(4) Pyruvate => Phosphoenolpyruvate. Reaction R00206 (130775106, 130757101), as in step 8 of reaction sequence 2.

Further reactions
  Oxaloacetate => Phosphoenolpyruvate. ATP + Oxaloacetate <=> ADP + Phosphoenolpyruvate + CO2 (R00341, EC 4.1.1.49). Catalysed by phosphoenolpyruvate carboxykinase (ATP): 130776612, 130777334, 130768122, 130758398.

Compounds on the reference map, across all species
H2O; CO2; Pyruvate; Oxaloacetate; L-Alanine; L-Aspartate; Phosphoenolpyruvate; D-Fructose 6-phosphate; Glycerone phosphate; D-Ribose 5-phosphate; D-Glyceraldehyde 3-phosphate; (S)-Malate; 3-Phospho-D-glycerate; D-Ribulose 5-phosphate; D-Xylulose 5-phosphate; 3-Phospho-D-glyceroyl phosphate; D-Erythrose 4-phosphate; D-Fructose 1,6-bisphosphate; Sedoheptulose 1,7-bisphosphate; D-Ribulose 1,5-bisphosphate; Sedoheptulose 7-phosphate

This pathway is Carbon fixation in photosynthetic organisms - Actinidia eriantha (wild kiwifruit).
KEGG pathway aew00710
Class: Metabolism > Energy metabolism

Modules complete in this genome
  C4-dicarboxylic acid cycle, phosphoenolpyruvate carboxykinase type (M00170)
  C4-dicarboxylic acid cycle, NAD - malic enzyme type (M00171)
  C4-dicarboxylic acid cycle, NADP - malic enzyme type (M00172)
  CAM (Crassulacean acid metabolism), dark (M00168)
  Reductive pentose phosphate cycle (Calvin cycle) (M00165)
  CAM (Crassulacean acid metabolism), light (M00169)

Related pathways
  Glycolysis / Gluconeogenesis; Phenylalanine, tyrosine and tryptophan biosynthesis; Glyoxylate and dicarboxylate metabolism
